Synthesis of pyrophosphates in the cytosol

Organism: Schizosaccharomyces pombe
Source: Reactome R-SPO-1855167; GO: inositol phosphate metabolic process (GO:0043647)

Inferred computationally, by protein orthology, from the curated human pathway; names of forms and residue numbers follow that pathway's proteins.

Parent pathway: Inositol phosphate metabolism

References, PMID: 18355727, 17702752, 12121577, 17943301, 20359876, 16781889, 11909533, 10777568, 11502751, 11331907

Steps in order, forming a cycle whose starting point here is arbitrary:

Reaction 1: (PP)2-IP4 is dephosphorylated to 1/3-PP-IP5 by NUDT(1) in the cytosol
Equation: H2O + (PP)2-IP4 => Pi + 1/3-PP-IP5
Takes place in: cytosol
Catalysed by: DIPP, inositol bisdiphosphate tetrakisphosphate diphosphatase activity (EC 3.6.1.52)
Where:
  (PP)2-IP4 = any of 1,5-(PP)2-IP4, 3,5-(PP)2-IP4
  1,5-(PP)2-IP4 = 1,5-bis(diphospho)-1D-myo-inositol 2,3,4,6-tetrakisphosphate(13-)
  3,5-(PP)2-IP4 = 3,5-bis(diphospho)-1D-myo-inositol 1,2,4,6-tetrakisphosphate(13-)
  1/3-PP-IP5 = any of 1-PP-IP5, 3-PP-IP5
  1-PP-IP5 = 1-diphospho-1D-myo-inositol 2,3,4,5,6-pentakisphosphate(13-)
  3-PP-IP5 = 3-diphospho-1D-myo-inositol 1,2,4,5,6-pentakisphosphate(13-)
  DIPP = any of NUDT3:Mg2+, NUDT4:Mg2+/Mn2+, NUDT10:Mg2+/Mn2+
  NUDT3:Mg2+ = complex of 3 Mg2+, NUDT3 (aps1)
  NUDT4:Mg2+/Mn2+ = complex of NUDT4 (aps1), 3 Mg2+/Mn2+
  Mg2+/Mn2+ = any of Mg2+, Mn2+
  NUDT10:Mg2+/Mn2+ = complex of NUDT10 (aps1), 3 Mg2+/Mn2+
References, PMID: 9822604, 12105228, 12121577, 10419486, 10585413, 10777568
Follows, from another pathway: (PP)2-IP4 transports from the nucleus to the cytosol (in IPs transport between nucleus and cytosol)
Next: step 2, step 8
Leads on, in another pathway, to: 1/3-PP-IP5 transports from the cytosol to the nucleus (in IP6 and IP7 transport between cytosol and nucleus)

Reaction 2: 1/3 PP-IP5 is dephosphorylated to IP6 by NUDT(1) in the cytosol
Equation: H2O + 1/3-PP-IP5 => Pi + IP6
Takes place in: cytosol
Catalysed by: DIPP, inositol diphosphate pentakisphosphate diphosphatase activity (EC 3.6.1.52)
Where:
  IP6 = myo-inositol hexakisphosphate(12-)
References, PMID: 9822604, 12105228, 12121577, 10419486, 10585413, 10777568
Next: step 7, step 3
Leads on, in another pathway, to: IP6 transports from the cytosol to the nucleus (in IP6 and IP7 transport between cytosol and nucleus)

Reaction 3: IP6 is phosphorylated to 5-PP-IP5 by IP6K1/3 in the cytosol
Equation: IP6 + ATP => ADP + 5-PP-IP5
Takes place in: cytosol
Catalysed by: IP6K1/3, inositol hexakisphosphate kinase activity
Where:
  5-PP-IP5 = 5-diphospho-1D-myo-inositol pentakisphosphate(13-)
  IP6K1/3 = any of IP6K1 (SPCC970.08), Homologues of IP6K3
  Homologues of IP6K3 = any of IP6K3 (SPCC970.08), IP6K3 (arg82)
References, PMID: 18355727, 17412958, 18981179, 11502751
Next: step 9, step 6, step 4

Reaction 4: 5-PP-IP5 is phosphorylated to 1,5-(PP)2-IP4 by PPIP5K1/2 in the cytosol
Equation: 5-PP-IP5 + ATP => ADP + 1,5-(PP)2-IP4
Takes place in: cytosol
Catalysed by: PPIP5K1/2, diphosphoinositol pentakisphosphate kinase activity
Where:
  PPIP5K1/2 = any of PPIP5K1 (asp1), PPIP5K2 (asp1)
References, PMID: 17690096, 17702752, 17412958, 18981179
Follows, from another pathway: 5-PP-IP5 transports from the nucleus to the cytosol (in IPs transport between nucleus and cytosol)
Next: step 5, step 1

Reaction 5: (PP)2-IP4 is dephosphorylated to 5-PP-IP5 by NUDT(1) in the cytosol
Equation: H2O + (PP)2-IP4 => 5-PP-IP5 + Pi
Takes place in: cytosol
Catalysed by: DIPP, inositol bisdiphosphate tetrakisphosphate diphosphatase activity (EC 3.6.1.52)
References, PMID: 9822604, 12105228, 12121577, 10419486, 10585413, 10777568
Follows, from another pathway: (PP)2-IP4 transports from the nucleus to the cytosol (in IPs transport between nucleus and cytosol)
Next: step 9, step 6, step 4

Reaction 6: 5-PP-IP5 is dephosphorylated to IP6 by NUDT(1) in the cytosol
Equation: H2O + 5-PP-IP5 => Pi + IP6
Takes place in: cytosol
Catalysed by: DIPP, inositol diphosphate pentakisphosphate diphosphatase activity (EC 3.6.1.52)
References, PMID: 9822604, 12105228, 12121577, 10419486, 10585413, 10777568
Follows, from another pathway: 5-PP-IP5 transports from the nucleus to the cytosol (in IPs transport between nucleus and cytosol)
Next: step 7, step 3
Leads on, in another pathway, to: IP6 transports from the cytosol to the nucleus (in IP6 and IP7 transport between cytosol and nucleus)

Reaction 7: IP6 is phosphorylated to 1-PP-IP5 by PPIP5K1/2 in the cytosol
Equation: IP6 + ATP => ADP + 1-PP-IP5
Takes place in: cytosol
Catalysed by: PPIP5K1/2, inositol hexakisphosphate kinase activity
References, PMID: 22119861, 17690096, 17702752, 17412958, 18981179
Next: step 2, step 8
Leads on, in another pathway, to: 1/3-PP-IP5 transports from the cytosol to the nucleus (in IP6 and IP7 transport between cytosol and nucleus)

Reaction 8: 1-PP-IP5 is phosphorylated to 1,5-(PP)2-IP4 by IP6K1/3 in the cytosol
Equation: 1-PP-IP5 + ATP => ADP + 1,5-(PP)2-IP4
Takes place in: cytosol
Catalysed by: IP6K1/3, diphosphoinositol pentakisphosphate kinase activity
References, PMID: 17412958, 11502751
Next: step 5, step 1

Reaction 9: 5-PP-IP5 is phosphorylated to 5-PPP-IP5 by IP6K1/3 in the cytosol
Equation: 5-PP-IP5 + ATP => ADP + 5-PPP-IP5
Takes place in: cytosol
Catalysed by: IP6K1/3, inositol 5-diphosphate pentakisphosphate 5-kinase activity (EC 2.7.1)
Where:
  5-PPP-IP5 = 5-triphospho-1D-myo-inositol 1,2,3,4,6-pentakisphosphate
References, PMID: 18355727, 11502751
Follows, from another pathway: 5-PP-IP5 transports from the nucleus to the cytosol (in IPs transport between nucleus and cytosol)

Reaction 10: I(1,3,4,5,6)P5 is phosphorylated to 5-PP-IP4 by IP6K1/3 in the cytosol
Equation: I(1,3,4,5,6)P5 + ATP => ADP + 5-PP-IP4
Takes place in: cytosol
Catalysed by: IP6K1/3, inositol-1,3,4,5,6-pentakisphosphate kinase activity (EC 2.7.4.21)
Where:
  I(1,3,4,5,6)P5 = myo-inositol 1,3,4,5,6-pentakisphosphate(10-)
  5-PP-IP4 = 5-diphospho-myo-inositol 1,3,4,6-tetrakisphosphate
References, PMID: 18355727, 10827188, 11502751
Follows, from another pathway: I(1,3,4,5,6)P5 transports from the nucleus to the cytosol (in IPs transport between nucleus and cytosol)
Next: step 11, step 12

Reaction 11: PP-IP4 is dephosphorylated to I(1,3,4,5,6)P5 by NUDT4 in the cytosol
Equation: H2O + PP-IP4 => Pi + I(1,3,4,5,6)P5
Takes place in: cytosol
Catalysed by: NUDT4:Mg2+/Mn2+, inositol diphosphate tetrakisphosphate diphosphatase activity (EC 3.6.1.52)
Where:
  PP-IP4 = any of 1-PP-IP4, 3-PP-IP4, 5-PP-IP4
  1-PP-IP4 = 1-diphospho-1D-myo-inositol 3,4,5,6-tetrakisphosphate
  3-PP-IP4 = 3-diphospho-1D-myo-inositol 1,4,5,6-tetrakisphosphate
References, PMID: 10827188, 11502751
Follows, from another pathway: 5-PP-IP4 transports from the nucleus to the cytosol (in IPs transport between nucleus and cytosol)
Next: step 10

Reaction 12: 1-PP-IP4 is phosphorylated to 1,5-(PP)2-IP3 by IP6K1/3 in the cytosol
Equation: 1-PP-IP4 + ATP => ADP + 1,5-(PP)2-IP3
Takes place in: cytosol
Catalysed by: IP6K1/3, diphosphoinositol tetrakisphosphate kinase activity (EC 2.7.1)
Where:
  1,5-(PP)2-IP3 = 1,5-bis(diphospho)-1D-myo-inositol 3,4,6-trisphosphate
References, PMID: 18355727, 10827188, 11502751
Follows, from another pathway: 5-PP-IP4 transports from the nucleus to the cytosol (in IPs transport between nucleus and cytosol)

Members (4): SPCC970.08, aps1, arg82, asp1